Organism: Homo sapiens
Evidence: text mining, prediction, high-throughput screens or automatic expansion of pathway diagrams; not curated as such by hand

Text-mined or predicted regulation:
Transcription factors without a cited paper, each regulates transcription of [this gene product]: CEBPA, CTCF, E2F1, EGR1, ETS1, FOS, FOXA1, FOXP1, HNF4A, RUNX1, STAT1, TFAP2C [PAZAR, DoRothEA confidence D]; CTCFL, DEAF1, ELK1, ETV1, KLF1, MBD1, REST, TEAD2, ZKSCAN1 [ReMap, DoRothEA confidence D]; JUND [ENCODE-proximal]

Target: RPS19BP1
Identifier: Q86WX3
Protein name: Active regulator of SIRT1